Tetrahydrofolate biosynthesis in Planktosalinus lacus

Class: Cofactor biosynthesis. Proteins placed by automatic annotation (unreviewed entries).

Sub-pathway: 2-amino-4-hydroxy-6-hydroxymethyl-7,8-dihydropteridine diphosphate from 7,8-dihydroneopterin triphosphate
Step 3 of 4: dihydroneopterin aldolase (EC 4.1.2.25). Genes: folB (GCM10011312_00760, A0A8J2Y7B1)
  7,8-dihydroneopterin = 6-hydroxymethyl-7,8-dihydropterin + glycolaldehyde [RHEA:10540]

Sub-pathway: 7,8-dihydrofolate from 2-amino-4-hydroxy-6-hydroxymethyl-7,8-dihydropteridine diphosphate and 4-aminobenzoate
Step 1 of 2: dihydropteroate synthase (EC 2.5.1.15). Genes: folP (GCM10011312_23970, A0A8J2VD92)
  (7,8-dihydropterin-6-yl)methyl diphosphate + 4-aminobenzoate = 7,8-dihydropteroate + diphosphate [RHEA:19949]

Not placed at a step:
Other members. Genes: GCM10011312_11980 (A0A8J2V9J2), GCM10011312_26280 (A0A8J2Y9X1)
